Clusters of the STRING functional association network
Organism: Lupinus angustifolius

Mixed, incl. Seven in absentia protein family, and BTB/POZ and MATH domain-containing protein 1-6: TanjilG_07658, TanjilG_10874, TanjilG_07926, TanjilG_21716, TanjilG_23004, TanjilG_18065, TanjilG_28151, TanjilG_01802, TanjilG_11483, TanjilG_21068, TanjilG_11200, TanjilG_11458, TanjilG_15214, TanjilG_08071, TanjilG_02514, TanjilG_05507, TanjilG_24617, TanjilG_09765, TanjilG_00493, TanjilG_08693, TanjilG_32373, TanjilG_17148, TanjilG_29551, TanjilG_29858, TanjilG_27972, TanjilG_22801, TanjilG_24583, TanjilG_21329, TanjilG_31450
Seven in absentia protein family, and BTB/POZ and MATH domain-containing protein 1-6: TanjilG_07658, TanjilG_21716, TanjilG_28151, TanjilG_01802, TanjilG_11483, TanjilG_21068, TanjilG_11200, TanjilG_11458, TanjilG_08071, TanjilG_02514, TanjilG_24617, TanjilG_00493, TanjilG_08693, TanjilG_32373, TanjilG_17148, TanjilG_29551, TanjilG_27972, TanjilG_22801, TanjilG_24583, TanjilG_21329, TanjilG_31450
Seven in absentia protein family, and Response to cytokine: TanjilG_07658, TanjilG_28151, TanjilG_01802, TanjilG_11483, TanjilG_21068, TanjilG_11200, TanjilG_11458, TanjilG_08071, TanjilG_02514, TanjilG_24617, TanjilG_00493, TanjilG_08693, TanjilG_32373, TanjilG_27972, TanjilG_24583, TanjilG_31450
Seven in absentia protein family, and Response to cytokine: TanjilG_07658, TanjilG_28151, TanjilG_11483, TanjilG_21068, TanjilG_11200, TanjilG_08071, TanjilG_02514, TanjilG_00493, TanjilG_32373, TanjilG_27972, TanjilG_24583
Response to cytokine, and Seven in absentia protein family: TanjilG_28151, TanjilG_11200, TanjilG_08071, TanjilG_32373, TanjilG_27972
Zinc finger, SIAH-type, and BPM, C-terminal: TanjilG_01802, TanjilG_11458, TanjilG_24617, TanjilG_08693, TanjilG_31450
BTB/POZ and MATH domain-containing protein 1-6, and Zinc finger, SIAH-type: TanjilG_21716, TanjilG_17148, TanjilG_29551, TanjilG_22801, TanjilG_21329
Zinc finger, SIAH-type, and Beta-glucuronosyltransferase GlcAT14A/B/C: TanjilG_10874, TanjilG_23004, TanjilG_18065, TanjilG_09765, TanjilG_29858
BPM, C-terminal, and Protein indeterminate-domain 1-16: TanjilG_24833, TanjilG_00711, TanjilG_29552, TanjilG_30210, TanjilG_04302
Mixed, incl. U2 snRNP auxilliary factor, large subunit, splicing factor, and F-box protein EID1-like: TanjilG_19758, TanjilG_10767, TanjilG_17101, TanjilG_28616, TanjilG_24649
Respiratory chain complex II: TanjilG_26488, TanjilG_23291, TanjilG_20934, TanjilG_23137, TanjilG_23133, TanjilG_14659, TanjilG_24488, TanjilG_00577, TanjilG_14552, TanjilG_27971
Succinate dehydrogenase subunit 7, mitochondrial, and Succinate dehydrogenase subunit 5, mitochondrial: TanjilG_26488, TanjilG_23137, TanjilG_14659, TanjilG_24488, TanjilG_00577
Mixed, incl. Xyloglucan fucosyltransferase, and HNH nuclease: TanjilG_29215, TanjilG_01164, TanjilG_02164, TanjilG_27091, TanjilG_31807, TanjilG_18443
Mixed, incl. Transcription factor ILR3-like, and Calmodulin-binding: TanjilG_10255, MLO, TanjilG_25664, TanjilG_19662, TanjilG_14254, TanjilG_11653, TanjilG_22941, TanjilG_25040, TanjilG_06299, TanjilG_24261, TanjilG_19357, TanjilG_14018, TanjilG_24180, TanjilG_00061, TanjilG_14049, TanjilG_11762, TanjilG_28509, TanjilG_20580, MLO-7, TanjilG_19416, TanjilG_11803, TanjilG_01290, MLO-10, TanjilG_32806, MLO-11, TanjilG_04777, TanjilG_24777, TanjilG_02871, TanjilG_08786, TanjilG_08818, TanjilG_28658, TanjilG_19155, TanjilG_13249
Mixed, incl. Calmodulin-binding, and Transcription factor ILR3-like: MLO, TanjilG_25664, TanjilG_14254, TanjilG_11653, TanjilG_25040, TanjilG_06299, TanjilG_24261, TanjilG_14018, TanjilG_14049, TanjilG_11762, TanjilG_28509, MLO-7, MLO-10, TanjilG_32806, MLO-11, TanjilG_04777, TanjilG_08786, TanjilG_28658
Mixed, incl. Calmodulin-binding, and Transcription factor ILR3-like: MLO, TanjilG_25664, TanjilG_14254, TanjilG_11653, TanjilG_25040, TanjilG_06299, TanjilG_14018, MLO-7, MLO-11, TanjilG_04777, TanjilG_08786
Mixed, incl. Organ growth, and Calmodulin-binding: TanjilG_25664, TanjilG_14254, TanjilG_14018, MLO-7, TanjilG_04777
Mixed, incl. Cellular response to iron ion starvation, and Protein of unknown function DUF2358: TanjilG_14049, TanjilG_11762, TanjilG_28509, MLO-10, TanjilG_32806, TanjilG_28658
Mostly uncharacterized, incl. Protein of unknown function DUF3754, and Putative sodium bile acid cotransporter: TanjilG_19662, TanjilG_22941, TanjilG_19357, TanjilG_24180, TanjilG_00061, TanjilG_20580, TanjilG_19416, TanjilG_01290, TanjilG_24777, TanjilG_08818, TanjilG_19155, TanjilG_13249
Mixed, incl. Protein of unknown function DUF3754, and Rubredoxin-like domain: TanjilG_19662, TanjilG_22941, TanjilG_24180, TanjilG_01290, TanjilG_19155, TanjilG_13249
Mixed, incl. Zinc finger, double-stranded RNA binding, and Homeodomain, ZF-HD class: TanjilG_26477, TanjilG_25141, TanjilG_28487, TanjilG_07152, TanjilG_21102, TanjilG_15324, TanjilG_03555, TanjilG_02565, TanjilG_07171, TanjilG_30909, TanjilG_02280, TanjilG_21994, TanjilG_22156, TanjilG_07451, TanjilG_26327, TanjilG_05796, TanjilG_30066, TanjilG_28844, TanjilG_05259, TanjilG_32797, TanjilG_22814, TanjilG_24657, TanjilG_08135, TanjilG_18945, TanjilG_13543, TanjilG_18412
Mixed, incl. Protein CHUP1-like, and AT-hook motif nuclear-localized protein: TanjilG_26477, TanjilG_07152, TanjilG_21102, TanjilG_15324, TanjilG_03555, TanjilG_30909, TanjilG_02280, TanjilG_21994, TanjilG_22156, TanjilG_07451, TanjilG_30066, TanjilG_32797, TanjilG_22814, TanjilG_24657, TanjilG_18945, TanjilG_13543, TanjilG_18412
Mixed, incl. Homeodomain, ZF-HD class, and AT hook, DNA-binding motif: TanjilG_07152, TanjilG_21102, TanjilG_15324, TanjilG_03555, TanjilG_21994, TanjilG_07451, TanjilG_30066, TanjilG_32797, TanjilG_22814, TanjilG_18945, TanjilG_18412
Mixed, incl. Transcription factor IND-like, and Homeodomain, ZF-HD class: TanjilG_21102, TanjilG_21994, TanjilG_30066, TanjilG_32797, TanjilG_18412
Mixed, incl. Senescence regulator, and Homeodomain, ZF-HD class: TanjilG_25141, TanjilG_02565, TanjilG_26327, TanjilG_05796, TanjilG_05259
Mixed, incl. Tetrapeptide transporter, OPT1/isp4, and Protein of unknown function DUF3537: TanjilG_15739, TanjilG_25903, TanjilG_06807, TanjilG_14859, TanjilG_25913, TanjilG_20957, TanjilG_16278, TanjilG_09595, TanjilG_26541, TanjilG_00968, TanjilG_20596, TanjilG_27192, TanjilG_12592, TanjilG_27852
Mixed, incl. Oxidative-stress-responsive kinase 1 C-terminal domain, and HPT domain superfamily: TanjilG_15739, TanjilG_25903, TanjilG_06807, TanjilG_20957, TanjilG_16278
IAA-Ala conjugate hydrolase activity, and Tetrapeptide transporter, OPT1/isp4: TanjilG_14859, TanjilG_25913, TanjilG_09595, TanjilG_12592, TanjilG_27852
Mixed, incl. Ethylene insensitive 3, and Leucine-rich repeat - CC (cysteine-containing) subfamily: TanjilG_07877, TanjilG_08531, TanjilG_01202, TanjilG_30526, TanjilG_30771, TanjilG_16397, TanjilG_05528, TanjilG_15242, TanjilG_15747, TanjilG_05418, TanjilG_02501, TanjilG_07013, TanjilG_21992, TanjilG_15378, TanjilG_28533, TanjilG_32127, TanjilG_10671, TanjilG_31888, TanjilG_09055, TanjilG_22068, TanjilG_09824, TanjilG_00530, TanjilG_12495, TanjilG_12600, TanjilG_16648, TanjilG_26247, TanjilG_29562, TanjilG_30013, TanjilG_00719, TanjilG_23506, TanjilG_05934, TanjilG_22877, TanjilG_28374, TanjilG_28358, TanjilG_30642, TanjilG_04474, TanjilG_18976
Mixed, incl. Ethylene insensitive 3, and Leucine-rich repeat - CC (cysteine-containing) subfamily: TanjilG_07877, TanjilG_08531, TanjilG_01202, TanjilG_30771, TanjilG_16397, TanjilG_15747, TanjilG_05418, TanjilG_07013, TanjilG_21992, TanjilG_15378, TanjilG_28533, TanjilG_32127, TanjilG_10671, TanjilG_31888, TanjilG_09055, TanjilG_22068, TanjilG_09824, TanjilG_00530, TanjilG_12495, TanjilG_26247, TanjilG_29562, TanjilG_30013, TanjilG_00719, TanjilG_23506, TanjilG_05934, TanjilG_22877, TanjilG_28374, TanjilG_28358, TanjilG_30642, TanjilG_04474, TanjilG_18976
Ethylene insensitive 3, and Leucine-rich repeat - CC (cysteine-containing) subfamily: TanjilG_07877, TanjilG_08531, TanjilG_01202, TanjilG_30771, TanjilG_07013, TanjilG_32127, TanjilG_10671, TanjilG_31888, TanjilG_12495, TanjilG_26247, TanjilG_29562, TanjilG_30013, TanjilG_00719, TanjilG_23506, TanjilG_05934, TanjilG_28358, TanjilG_04474, TanjilG_18976
Ethylene insensitive 3, and Leucine-rich repeat - CC (cysteine-containing) subfamily: TanjilG_07877, TanjilG_30771, TanjilG_07013, TanjilG_32127, TanjilG_31888, TanjilG_12495, TanjilG_26247, TanjilG_29562, TanjilG_30013, TanjilG_00719, TanjilG_05934, TanjilG_04474, TanjilG_18976
Ethylene insensitive 3, and Leucine-rich repeat - CC (cysteine-containing) subfamily: TanjilG_07877, TanjilG_07013, TanjilG_12495, TanjilG_26247, TanjilG_29562, TanjilG_00719, TanjilG_18976
Cellular response to sulfate starvation, and Ethylene-responsive transcription factor: TanjilG_30771, TanjilG_32127, TanjilG_31888, TanjilG_30013, TanjilG_05934, TanjilG_04474
Mixed, incl. MaoC-like dehydratase domain, and Glycosyl transferase family 2: TanjilG_16397, TanjilG_15747, TanjilG_05418, TanjilG_09055, TanjilG_22068, TanjilG_09824, TanjilG_00530, TanjilG_22877, TanjilG_28374, TanjilG_30642
Glycosyl transferase family 2, and Protein storage vacuole: TanjilG_16397, TanjilG_09055, TanjilG_09824, TanjilG_28374, TanjilG_30642
Mixed, incl. (-)-Jasmonoyl-isoleucine synthetase activity, and Protein kinase, C-terminal: TanjilG_30526, TanjilG_05528, TanjilG_15242, TanjilG_02501, TanjilG_12600, TanjilG_16648
Mixed, incl. Transmembrane transporter binding, and Response to herbicide: TanjilG_29899, TanjilG_22279, TanjilG_21773, TanjilG_19387, TanjilG_25834, TanjilG_11273, TanjilG_20140, TanjilG_32231, TanjilG_27774, TanjilG_08820
Transmembrane transporter binding, and Citrate transporter-like domain: TanjilG_19387, TanjilG_11273, TanjilG_20140, TanjilG_27774, TanjilG_08820
Mixed, incl. Acetylesterase activity, and GDSL-like Lipase/Acylhydrolase: TanjilG_19329, TanjilG_07869, TanjilG_31838, TanjilG_31407, TanjilG_24139, TanjilG_24085, TanjilG_14746, TanjilG_11383, TanjilG_11385, TanjilG_20878, TanjilG_13648, TanjilG_06443, TanjilG_14437, TanjilG_16376, TanjilG_27358, TanjilG_06634, TanjilG_02297, TanjilG_28911, TanjilG_26234, TanjilG_27536, TanjilG_28575, TanjilG_22576, TanjilG_29082, TanjilG_13233, TanjilG_13471
